Butanoate metabolism - Micromonas pusilla
KEGG pathway mpp00650
Organism: Micromonas pusilla (Eukaryotes > Plants > Green algae > Mamiellophyceae)
Genes are placed on KEGG's reference pathway by orthology. The organism may not use every step.
Class: Metabolism > Carbohydrate metabolism

[GABA (gamma-Aminobutyrate) shunt (module M00027, partly present)]
(1) L-Glutamate => 4-Aminobutanoate. L-Glutamate <=> 4-Aminobutanoate + CO2 (R00261, EC 4.1.1.15). Catalysed by glutamate decarboxylase: MICPUCDRAFT_25911.
(2) 4-Aminobutanoate <=> Succinate semialdehyde. 4-Aminobutanoate + 2-Oxoglutarate <=> Succinate semialdehyde + L-Glutamate (R01648, EC 2.6.1.19). Catalysed by 4-aminobutyrate aminotransferase / (S)-3-amino-2-methylpropionate transaminase: MICPUCDRAFT_43822.
(3) Succinate semialdehyde => Succinate. Reaction R00713 or R00714. No gene is listed for this step.

[Further reactions]
  Pyruvate => (S)-2-Acetolactate. (S)-2-Acetolactate + CO2 <=> 2 Pyruvate (R00226, EC 2.2.1.6). Catalysed by acetolactate synthase I/II/III large subunit: JGI:MicpuC2_36361 (MICPUCDRAFT_36361), JGI:MicpuC2_59390 (MICPUCDRAFT_59390); acetolactate synthase I/III small subunit: JGI:MicpuC2_50997 (MICPUCDRAFT_50997).
  4-Hydroxybutanoic acid <=> Succinate semialdehyde. 4-Hydroxybutanoic acid + NADP+ <=> Succinate semialdehyde + H+ + NADPH (R09281, EC 1.1.1.-). Catalysed by glyoxylate/succinic semialdehyde reductase: JGI:MicpuC2_30929 (MICPUCDRAFT_30929), JGI:MicpuC2_33173 (MICPUCDRAFT_33173).
